Oryzalide A biosynthesis

Organism: Chenopodium quinoa
Source: Plant Reactome R-CQI-9610720; GO: diterpene phytoalexin biosynthetic process (GO:0051502)

Inferred computationally, by protein orthology, from the curated rice pathway; names of forms and residue numbers follow that pathway's proteins.

Parent pathway: Secondary metabolism

Steps:

1. ent-isokaurene biosynthesis
Inputs: ent-copalyl diphosphate
Outputs: diphosphate + ent-isokaurene
Compartment: plastid stroma
Enzyme or catalyst: Homologues of ent-isokaurene synthase, ent-isokaurene synthase activity
Where:
  ent-copalyl diphosphate = 5beta,9alpha,10alpha-labda-8(20),13-dien-15-yl diphosphate
  Homologues of ent-isokaurene synthase = any of LOC110682252, LOC110723333

Genes (2): LOC110682252, LOC110723333